A KEGG organism pathway
Organism: Asticcacaulis sp. ZE23SCel15 (Prokaryotes > Bacteria > Alphaproteobacteria > Asticcacaulis)
The steps and any description are KEGG's general ones. This genome's genes are matched to them by orthology.

Reactions
* D-Glucose 1-phosphate => UDP-glucose. UTP + D-Glucose 1-phosphate <=> Diphosphate + UDP-glucose (R00289, EC 2.7.7.9). Catalysed by UTP--glucose-1-phosphate uridylyltransferase: Q1W73_06220.
* D-Glucose 1-phosphate <=> D-Glucose 6-phosphate (R08639, EC 5.4.2.2). Catalysed by phosphomannomutase / phosphoglucomutase: Q1W73_06215.
* D-Glucose 1-phosphate => CDP-glucose. CTP + D-Glucose 1-phosphate <=> Diphosphate + CDP-glucose (R00956, EC 2.7.7.33). Catalysed by glucose-1-phosphate cytidylyltransferase: rfbF (Q1W73_17055).
* D-Glucose => D-Glucose 6-phosphate. ATP + D-Glucose <=> ADP + D-Glucose 6-phosphate (R00299, EC 2.7.1.2). Catalysed by glucokinase: Q1W73_01465, Q1W73_04325, Q1W73_05540.
* D-Glucose 6-phosphate <=> D-Fructose 6-phosphate (R00771, EC 5.3.1.9). Catalysed by glucose-6-phosphate isomerase: pgi (Q1W73_03120).
* UDP-glucose + D-Glucose 6-phosphate => alpha,alpha'-Trehalose 6-phosphate. UDP-glucose + alpha-D-Glucose 6-phosphate <=> UDP + alpha,alpha'-Trehalose 6-phosphate (R02737, EC 2.4.1.15). Catalysed by trehalose 6-phosphate synthase: Q1W73_11105.
* alpha,alpha'-Trehalose 6-phosphate => alpha,alpha-Trehalose. alpha,alpha'-Trehalose 6-phosphate + H2O <=> alpha,alpha-Trehalose + Orthophosphate (R02778, EC 3.1.3.12). Catalysed by trehalose 6-phosphate phosphatase: otsB (Q1W73_11095).
* Cellobiose => D-Glucose. Cellobiose + H2O <=> 2 D-Glucose (R00306, EC 3.2.1.21). Catalysed by beta-glucosidase: Q1W73_01445, Q1W73_09000, Q1W73_15905, Q1W73_15970, Q1W73_16075.
* Cellulose => Cellodextrin. Cellulose + H2O <=> Cellulose + Cellodextrin (R11307, EC 3.2.1.4). Catalysed by endoglucanase: Q1W73_10525, Q1W73_11330.
* Cellodextrin => Cellobiose + D-Glucose. Cellodextrin + (n-2) H2O <=> (n-2) D-Glucose + Cellobiose (R02887, EC 3.2.1.21). Catalysed by beta-glucosidase: Q1W73_01445, Q1W73_09000, Q1W73_15905, Q1W73_15970, Q1W73_16075.
* Cellodextrin <=> Cellobiose (R11308, EC 3.2.1.4). Catalysed by endoglucanase: Q1W73_10525, Q1W73_11330.
* Starch => D-Glucose. Starch + H2O <=> D-Glucose + Starch (R01790, EC 3.2.1.3). Catalysed by glucoamylase: Q1W73_10085.
* Maltose => D-Glucose. Maltose + H2O <=> 2 D-Glucose (R00028, EC 3.2.1.20). Catalysed by alpha-glucosidase: Q1W73_00425, Q1W73_02350, Q1W73_06860, Q1W73_10090, Q1W73_10110, Q1W73_13735.
* Dextrin => D-Glucose. Dextrin + H2O <=> D-Glucose + Dextrin (R01791, EC 3.2.1.3). Catalysed by glucoamylase: Q1W73_10085.
* Sucrose => D-Glucose + D-Fructose. Sucrose + H2O <=> D-Fructose + D-Glucose (R00801, EC 3.2.1.20). Catalysed by alpha-glucosidase: Q1W73_00425, Q1W73_02350, Q1W73_06860, Q1W73_10090, Q1W73_10110, Q1W73_13735.
* D-Fructose => D-Fructose 6-phosphate. ATP + D-Fructose <=> ADP + D-Fructose 6-phosphate (R00760, EC 2.7.1.4). Catalysed by fructokinase: Q1W73_03290, Q1W73_07970, Q1W73_13730.
* Sucrose => D-Fructose + Amylose. Sucrose + Amylose <=> D-Fructose + Amylose (R01823, EC 2.4.1.4). Catalysed by amylosucrase: Q1W73_13725.
* beta-D-Glucoside => D-Glucose. beta-D-Glucoside + H2O <=> D-Glucose + ROH (R03527, EC 3.2.1.21). Catalysed by beta-glucosidase: Q1W73_01445, Q1W73_09000, Q1W73_15905, Q1W73_15970, Q1W73_16075.

The pathway described above: Starch and sucrose metabolism - Asticcacaulis sp. ZE23SCel15
KEGG pathway asti00500
Class: Metabolism > Carbohydrate metabolism
